Organism: Sodalis ligni. Proteins placed by automatic annotation (unreviewed entries).

Sub-pathway: UMP from uridine
Step 1 of 1: uridine/cytidine kinase (EC 2.7.1.48). Genes: udk (EZJ58_5640, A0A4R1NHU5)
  cytidine + ATP = CMP + ADP + H(+) [RHEA:24674]
  uridine + ATP = UMP + ADP + H(+) [RHEA:16825]

Sub-pathway: uracil from uridine (phosphorylase route)
Step 1 of 1: uridine phosphorylase (EC 2.4.2.3); pyrimidine-nucleoside phosphorylase (EC 2.4.2.2). Genes: EZJ58_3305 (A0A4R1NC82)
  uridine + phosphate = alpha-D-ribose 1-phosphate + uracil [RHEA:24388]

Sub-pathway: UMP from uracil
Step 1 of 1: uracil phosphoribosyltransferase (EC 2.4.2.9). Genes: upp (EZJ58_5365, A0A4R1NHH1)
  UMP + diphosphate = 5-phospho-alpha-D-ribose 1-diphosphate + uracil [RHEA:13017]

Pathway: UMP biosynthesis via salvage pathway (pyrimidine metabolism) in Sodalis ligni.
